Clusters of the STRING functional association network
Organism: Streptomyces cellulosae

Putative restriction endonuclease, and DDE transposase sub-family: GCA_000721105_00562; GCA_000721105_00563; GCA_000721105_02164; GCA_000721105_02178; GCA_000721105_02909; GCA_000721105_03079; GCA_000721105_04796; GCA_000721105_04898; GCA_000721105_04919; GCA_000721105_05727; GCA_000721105_07217; GCA_000721105_07823; GCA_000721105_08194
Putative restriction endonuclease: GCA_000721105_02909; GCA_000721105_03079; GCA_000721105_04898; GCA_000721105_04919; GCA_000721105_05727
DDE transposase sub-family, and Helix-turn-helix domain: GCA_000721105_00562; GCA_000721105_00563; GCA_000721105_02164; GCA_000721105_02178; GCA_000721105_07823; GCA_000721105_08194
Mixed, incl. Carotenoid biosynthesis, and Helix-turn-helix domain: GCA_000721105_01184; GCA_000721105_02099; GCA_000721105_04528; GCA_000721105_05064; GCA_000721105_05339; GCA_000721105_05409; GCA_000721105_05753; GCA_000721105_05788; GCA_000721105_05836; GCA_000721105_06756; GCA_000721105_07059; GCA_000721105_07435
Mixed, incl. DDE transposase sub-family, and DDE transposase retroviral integrase sub-family: GCA_000721105_04528; GCA_000721105_05064; GCA_000721105_05409; GCA_000721105_05753; GCA_000721105_05788
Mixed, incl. DEDD transposase family, and Transposition: GCA_000721105_00424; GCA_000721105_00578; GCA_000721105_00658; GCA_000721105_00659; GCA_000721105_02510; GCA_000721105_03488; GCA_000721105_04835; GCA_000721105_04836; GCA_000721105_05008; GCA_000721105_05009; GCA_000721105_05100; GCA_000721105_06144; GCA_000721105_06145; GCA_000721105_06146; GCA_000721105_06147; GCA_000721105_06148; GCA_000721105_06512; GCA_000721105_06513; GCA_000721105_06514; GCA_000721105_08267; GCA_000721105_08464; GCA_000721105_08465; GCA_000721105_08466; GCA_000721105_08467; GCA_000721105_09000; GCA_000721105_09001
Mixed, incl. Cytochrome complex assembly, and Putative zinc-finger: GCA_000721105_00424; GCA_000721105_00578; GCA_000721105_02510; GCA_000721105_03488; GCA_000721105_04835; GCA_000721105_04836; GCA_000721105_06144; GCA_000721105_06145; GCA_000721105_06146; GCA_000721105_06147; GCA_000721105_06148; GCA_000721105_08267; GCA_000721105_08464; GCA_000721105_08465; GCA_000721105_08466; GCA_000721105_08467; GCA_000721105_09000
Mixed, incl. Cytochrome complex assembly, and Putative zinc-finger: GCA_000721105_00424; GCA_000721105_00578; GCA_000721105_02510; GCA_000721105_03488; GCA_000721105_04835; GCA_000721105_04836; GCA_000721105_06144; GCA_000721105_06145; GCA_000721105_06146; GCA_000721105_06147; GCA_000721105_06148
Mixed, incl. Cobalt ion transport, and Cytochrome complex assembly: GCA_000721105_06144; GCA_000721105_06145; GCA_000721105_06146; GCA_000721105_06147; GCA_000721105_06148
Mixed, incl. Protein of unknown function DUF72, and Activator of Hsp90 ATPase homolog 1-like protein: GCA_000721105_08267; GCA_000721105_08464; GCA_000721105_08465; GCA_000721105_08466; GCA_000721105_08467; GCA_000721105_09000
DEDD transposase family, and Transposition: GCA_000721105_05008; GCA_000721105_05009; GCA_000721105_05100; GCA_000721105_06512; GCA_000721105_06513; GCA_000721105_06514; GCA_000721105_09001
Mostly uncharacterized, incl. DNA modification, and Helicase superfamily c-terminal domain: GCA_000721105_00533; GCA_000721105_00534; GCA_000721105_00535; GCA_000721105_00665; GCA_000721105_00666; GCA_000721105_00667; GCA_000721105_00668; GCA_000721105_00669; GCA_000721105_00670; GCA_000721105_00830; GCA_000721105_00949; GCA_000721105_03033; GCA_000721105_03249; GCA_000721105_03251; GCA_000721105_03714; GCA_000721105_04408; GCA_000721105_04409; GCA_000721105_04410; GCA_000721105_04411; GCA_000721105_04999; GCA_000721105_05000; GCA_000721105_05001; GCA_000721105_05172; GCA_000721105_05173; GCA_000721105_05196; GCA_000721105_05197; GCA_000721105_05198; GCA_000721105_05216; GCA_000721105_05217; GCA_000721105_05218; GCA_000721105_05310; GCA_000721105_05407; GCA_000721105_06324; GCA_000721105_06325; GCA_000721105_06477; GCA_000721105_06478; GCA_000721105_06479; GCA_000721105_06480; GCA_000721105_07146; GCA_000721105_07147; GCA_000721105_07148; GCA_000721105_07152; GCA_000721105_07153; GCA_000721105_07197; GCA_000721105_08000; GCA_000721105_08009; GCA_000721105_08576; GCA_000721105_08577; GCA_000721105_08578; GCA_000721105_08579; GCA_000721105_08580; GCA_000721105_08581
Mixed, incl. DNA restriction-modification system, and Helicase superfamily c-terminal domain: GCA_000721105_00665; GCA_000721105_00666; GCA_000721105_00667; GCA_000721105_00668; GCA_000721105_00669; GCA_000721105_00670; GCA_000721105_04408; GCA_000721105_04409; GCA_000721105_04410; GCA_000721105_04411; GCA_000721105_05172; GCA_000721105_05173; GCA_000721105_05196; GCA_000721105_05197; GCA_000721105_05198; GCA_000721105_05216; GCA_000721105_05217; GCA_000721105_05218; GCA_000721105_06324; GCA_000721105_06325; GCA_000721105_06477; GCA_000721105_06478; GCA_000721105_06479; GCA_000721105_06480; GCA_000721105_07146; GCA_000721105_07147; GCA_000721105_07148; GCA_000721105_07152; GCA_000721105_07153
Mixed, incl. Restriction endodeoxyribonuclease activity, and Helicase superfamily c-terminal domain: GCA_000721105_04408; GCA_000721105_04409; GCA_000721105_04410; GCA_000721105_04411; GCA_000721105_05172; GCA_000721105_05173; GCA_000721105_05196; GCA_000721105_05197; GCA_000721105_05198; GCA_000721105_05216; GCA_000721105_05217; GCA_000721105_05218; GCA_000721105_06324; GCA_000721105_06325; GCA_000721105_06477; GCA_000721105_06478; GCA_000721105_06479; GCA_000721105_06480; GCA_000721105_07146; GCA_000721105_07147; GCA_000721105_07148; GCA_000721105_07152; GCA_000721105_07153
Mixed, incl. Restriction endodeoxyribonuclease activity, and ATP-dependent chromatin remodeler activity: GCA_000721105_05172; GCA_000721105_05173; GCA_000721105_05196; GCA_000721105_05197; GCA_000721105_05198; GCA_000721105_05216; GCA_000721105_05217; GCA_000721105_05218; GCA_000721105_07146; GCA_000721105_07147; GCA_000721105_07148; GCA_000721105_07152; GCA_000721105_07153
Mixed, incl. N-6 DNA Methylase, and Restriction endodeoxyribonuclease activity: GCA_000721105_05196; GCA_000721105_05197; GCA_000721105_05198; GCA_000721105_05216; GCA_000721105_05217; GCA_000721105_05218
Mixed, incl. NmrA-like family, and SnoaL-like domain: GCA_000721105_06324; GCA_000721105_06325; GCA_000721105_06477; GCA_000721105_06478; GCA_000721105_06479; GCA_000721105_06480
Mixed, incl. Lantibiotic biosynthesis dehydratase C-term, and Quorum sensing: GCA_000721105_00665; GCA_000721105_00666; GCA_000721105_00667; GCA_000721105_00668; GCA_000721105_00669; GCA_000721105_00670
Mostly uncharacterized, incl. Protein of unknown function (DUF1524), and Asparagine biosynthesis: GCA_000721105_00533; GCA_000721105_00534; GCA_000721105_00535; GCA_000721105_00830; GCA_000721105_00949; GCA_000721105_03033; GCA_000721105_03249; GCA_000721105_03251; GCA_000721105_03714; GCA_000721105_05310; GCA_000721105_05407; GCA_000721105_07197; GCA_000721105_08000; GCA_000721105_08009; GCA_000721105_08576; GCA_000721105_08577; GCA_000721105_08578; GCA_000721105_08579; GCA_000721105_08580; GCA_000721105_08581
Mostly uncharacterized, incl. Protein of unknown function (DUF1524), and DNA binding domain with preference for A/T rich regions: GCA_000721105_00533; GCA_000721105_00534; GCA_000721105_00535; GCA_000721105_00830; GCA_000721105_00949; GCA_000721105_03033; GCA_000721105_03249; GCA_000721105_03251; GCA_000721105_03714; GCA_000721105_05310; GCA_000721105_05407; GCA_000721105_07197; GCA_000721105_08000; GCA_000721105_08009
Mixed, incl. DNA binding domain with preference for A/T rich regions, and Regulation of secretion: GCA_000721105_00533; GCA_000721105_00534; GCA_000721105_00535; GCA_000721105_00949; GCA_000721105_03033; GCA_000721105_08000
Mixed, incl. Asparagine biosynthesis, and Methyltransferase domain: GCA_000721105_08576; GCA_000721105_08577; GCA_000721105_08578; GCA_000721105_08579; GCA_000721105_08580; GCA_000721105_08581
Mostly uncharacterized, incl. AAA domain, and WD40 repeats: GCA_000721105_02195; GCA_000721105_05539; GCA_000721105_07278; GCA_000721105_07279; GCA_000721105_07792; GCA_000721105_07793; GCA_000721105_07794; GCA_000721105_07795; GCA_000721105_07796; GCA_000721105_07797; GCA_000721105_07936; GCA_000721105_08802
Mixed, incl. AAA domain, and Site-specific DNA-methyltransferase (adenine-specific) activity: GCA_000721105_02195; GCA_000721105_05539; GCA_000721105_07794; GCA_000721105_07936; GCA_000721105_08802
Mixed, incl. WD40 repeats, and Lipase activity: GCA_000721105_07792; GCA_000721105_07793; GCA_000721105_07795; GCA_000721105_07796; GCA_000721105_07797
Mostly uncharacterized, incl. Penicillin and cephalosporin biosynthesis, and Chlorophyllase enzyme: GCA_000721105_01333; GCA_000721105_01334; GCA_000721105_01777; GCA_000721105_01778; GCA_000721105_01779; GCA_000721105_01819; GCA_000721105_01820; GCA_000721105_01821; GCA_000721105_02365; GCA_000721105_02956; GCA_000721105_03606; GCA_000721105_03607; GCA_000721105_05146; GCA_000721105_05147; GCA_000721105_05148; GCA_000721105_05214; GCA_000721105_05215; GCA_000721105_05507; GCA_000721105_05508; GCA_000721105_05509; GCA_000721105_05510; GCA_000721105_05511; GCA_000721105_05513; GCA_000721105_05514; GCA_000721105_05515; GCA_000721105_05516; GCA_000721105_05517; GCA_000721105_05518; GCA_000721105_06117; GCA_000721105_06118; GCA_000721105_06203; GCA_000721105_06204; GCA_000721105_06205; GCA_000721105_06460; GCA_000721105_06461; GCA_000721105_07192; GCA_000721105_07244; GCA_000721105_07299; GCA_000721105_07300; GCA_000721105_07301; GCA_000721105_07314; GCA_000721105_07315; GCA_000721105_07316; GCA_000721105_07813; GCA_000721105_08351; GCA_000721105_08355
Mostly uncharacterized, incl. Penicillin and cephalosporin biosynthesis, and Chlorophyllase enzyme: GCA_000721105_01333; GCA_000721105_01334; GCA_000721105_01777; GCA_000721105_01778; GCA_000721105_01779; GCA_000721105_01819; GCA_000721105_01820; GCA_000721105_01821; GCA_000721105_02365; GCA_000721105_02956; GCA_000721105_03606; GCA_000721105_03607; GCA_000721105_05146; GCA_000721105_05147; GCA_000721105_05148; GCA_000721105_05214; GCA_000721105_05215; GCA_000721105_06117; GCA_000721105_06118; GCA_000721105_06203; GCA_000721105_06204; GCA_000721105_06205; GCA_000721105_06460; GCA_000721105_06461; GCA_000721105_07192; GCA_000721105_07244; GCA_000721105_07299; GCA_000721105_07300; GCA_000721105_07301; GCA_000721105_07314; GCA_000721105_07315; GCA_000721105_07316; GCA_000721105_07813; GCA_000721105_08351; GCA_000721105_08355
Mostly uncharacterized, incl. Penicillin and cephalosporin biosynthesis, and Protein of unknown function (DUF402): GCA_000721105_01333; GCA_000721105_01334; GCA_000721105_02365; GCA_000721105_02956; GCA_000721105_03606; GCA_000721105_03607; GCA_000721105_05214; GCA_000721105_05215; GCA_000721105_06117; GCA_000721105_06118; GCA_000721105_06203; GCA_000721105_06204; GCA_000721105_06205; GCA_000721105_07192; GCA_000721105_07244; GCA_000721105_07314; GCA_000721105_07315; GCA_000721105_07316; GCA_000721105_07813; GCA_000721105_08351; GCA_000721105_08355
Mostly uncharacterized, incl. mRNA catabolic process, and AAA domain (dynein-related subfamily): GCA_000721105_01333; GCA_000721105_01334; GCA_000721105_02365; GCA_000721105_03606; GCA_000721105_03607; GCA_000721105_05214; GCA_000721105_05215; GCA_000721105_07192; GCA_000721105_07244; GCA_000721105_07314; GCA_000721105_07315; GCA_000721105_07316; GCA_000721105_08355
Mixed, incl. AAA domain (dynein-related subfamily), and 4Fe-4S single cluster domain: GCA_000721105_01333; GCA_000721105_01334; GCA_000721105_02365; GCA_000721105_07192; GCA_000721105_07244; GCA_000721105_08355
Molybdopterin oxidoreductase, and Sulfur carrier activity: GCA_000721105_00846; GCA_000721105_00847; GCA_000721105_00849; GCA_000721105_06102; GCA_000721105_06135; GCA_000721105_08742
Beta-lactamase enzyme family, and Penicillin amidase: GCA_000721105_06117; GCA_000721105_06118; GCA_000721105_06203; GCA_000721105_06204; GCA_000721105_06205
Mixed, incl. Chlorophyllase enzyme, and Caprolactam degradation: GCA_000721105_01777; GCA_000721105_01778; GCA_000721105_01779; GCA_000721105_01819; GCA_000721105_01820; GCA_000721105_01821; GCA_000721105_05146; GCA_000721105_05147; GCA_000721105_05148; GCA_000721105_06460; GCA_000721105_06461; GCA_000721105_07299; GCA_000721105_07300; GCA_000721105_07301
Mixed, incl. Chlorophyllase enzyme, and Aldo/keto reductase family: GCA_000721105_01777; GCA_000721105_01778; GCA_000721105_01779; GCA_000721105_06460; GCA_000721105_06461
Mixed, incl. Alpha/beta hydrolase fold, and DJ-1/PfpI family: GCA_000721105_05146; GCA_000721105_05147; GCA_000721105_05148; GCA_000721105_07299; GCA_000721105_07300; GCA_000721105_07301
Mostly uncharacterized, incl. Aromatic acid exporter family member 1, and Phage integrase, N-terminal SAM-like domain: GCA_000721105_05507; GCA_000721105_05508; GCA_000721105_05509; GCA_000721105_05510; GCA_000721105_05511; GCA_000721105_05513; GCA_000721105_05514; GCA_000721105_05515; GCA_000721105_05516; GCA_000721105_05517; GCA_000721105_05518
Mixed, incl. Aromatic acid exporter family member 1, and Bacterial-type flagellum-dependent swarming motility: GCA_000721105_05513; GCA_000721105_05514; GCA_000721105_05515; GCA_000721105_05516; GCA_000721105_05517; GCA_000721105_05518
Mixed, incl. Phage integrase, N-terminal SAM-like domain, and DNA recombination: GCA_000721105_05507; GCA_000721105_05508; GCA_000721105_05509; GCA_000721105_05510; GCA_000721105_05511
